Organism: Dictyoglomus thermophilum H-6-12. Proteins placed by automatic annotation (unreviewed entries).

Sub-pathway: L-valine from pyruvate
Step 1 of 4: acetolactate synthase (EC 2.2.1.6). Genes: ilvB (DICTH_1060, B5YEF1), ilvN (DICTH_1061, B5YEF2)
  2 pyruvate + H(+) = (2S)-2-acetolactate + CO2 [RHEA:25249]
Step 3 of 4: dihydroxy-acid dehydratase (EC 4.2.1.9). Genes: ilvD (DICTH_1644, B5YAI8)
  (2R)-2,3-dihydroxy-3-methylbutanoate = 3-methyl-2-oxobutanoate + H2O [RHEA:24809]
  (2R,3R)-2,3-dihydroxy-3-methylpentanoate = (S)-3-methyl-2-oxopentanoate + H2O [RHEA:27694]
Step 4 of 4: branched-chain-amino-acid transaminase (EC 2.6.1.42). Genes: ilvE (DICTH_1250, B5YEX0)
  L-leucine + 2-oxoglutarate = 4-methyl-2-oxopentanoate + L-glutamate [RHEA:18321]
  L-isoleucine + 2-oxoglutarate = (S)-3-methyl-2-oxopentanoate + L-glutamate [RHEA:24801]
  L-valine + 2-oxoglutarate = 3-methyl-2-oxobutanoate + L-glutamate [RHEA:24813]

Pathway: L-valine biosynthesis (amino-acid biosynthesis) in Dictyoglomus thermophilum H-6-12.
